Gut microbiome atlas model msp_1421: Sphingolipid metabolism
Organism: unclassified Holdemanella (metagenomic species pangenome msp_1421)
3 reactions.
The model file names no subsystems; reactions are grouped by the subsystem or pathway that their identifiers have in BiGG, VMH, KEGG or MetaCyc, so a group may be only a fragment of its pathway.

- H2O + LacCer → beta D-Galactose + Glucocerebroside in the cytosol. beta-D-Galactosyl-1,4-beta-D-glucosylceramide galactohydrolase (EC 3.2.1.23), no gene assigned.
- H2O + LacCer → Galactose + Glucocerebroside in the cytosol. beta-D-Galactosyl-1,4-beta-D-glucosylceramide galactohydrolase (EC 3.2.1.23), no gene assigned.
- H2O + Digalactosylceramide → Galactose + Cerebroside in the cytosol. Digalactosylceramide galactohydrolase (EC 3.2.1.22), no gene assigned.